Gut microbiome atlas model msp_0197: Reactions with no subsystem (part 1 of 3)
Organism: Megasphaera sp. BL7 & NM10 (metagenomic species pangenome msp_0197)
484 reactions.

reaction | equation | compartment | EC | gene rule | PMID
Triphosphate phosphohydrolase | Phosphate + PPi => H2O + Triphosphate | cytosol | 3.6.1.25, 3.6.1.1 | - | -
ATP:polyphosphate phosphotransferase | ADP + H+ + Triphosphate => ATP + PPi | cytosol | 2.7.4.1 | - | -
adenylate kinase (Inorganic triphosphate) | AMP + H+ + Triphosphate <=> ADP + PPi | cytosol | 2.7.4.3 | - | -
Adenosine 3',5'-bisphosphate 3'(2')-phosphohydrolase | H2O + Adenosine 3-5-bisphosphate => Phosphate + AMP + H+ | cytosol | 3.1.3.7 | - | -
S-Adenosyl-L-homocysteine aminohydrolase | NH3 + S-Inosyl-L-homocysteine => H2O + S-Adenosyl-homocysteine + H+ | cytosol | 3.5.4.28 | - | -
S-Adenosyl-L-methionine:uroporphyrin-III C-methyltransferase | 2 S-Adenosyl-L-methionine + 2 H+ + Uroporphyrin III <=> 2 S-Adenosyl-homocysteine + Sirohydrochlorin | cytosol | 2.1.1.107 | - | -
S-adenosyl-L-methionine:cobalt-factor-II C20-methyltransferase | S-Adenosyl-L-methionine + Cobalt-precorrin 2 <=> S-Adenosyl-homocysteine + H+ + Cobalt-precorrin 3 | cytosol | 2.1.1.151 | - | -
uroporphyrinogen methyltransferase | 2 S-Adenosyl-L-methionine + UroporphyrinogenIII <=> 2 S-Adenosyl-homocysteine + 4 H+ + Sirohydrochlorin | cytosol | 2.1.1.107 | - | -
sirohydrochlorin ferrochelatase | Fe2+ + Sirohydrochlorin <=> 2 H+ + Siroheme | cytosol | - | - | -
Biomass_Bacteria | 54.613 H2O + 59.98 ATP + 0.001787 NAD + 4.5e-05 NADH + 0.000335 NADPH + 0.000112 NADP + 0.000168 CoA + 0.01128 NH3 + 0.000223 FAD + 0.000223 Pyridoxal phosphate + 0.000223 S-Adenosyl-L-methionine + 0.000279 Acetyl-CoA + 0.2557 L-Glutamate + 0.000223 Heme + 0.003008 Mn2+ + 0.5953 Glycine + 0.003008 Zn2+ + 0.4991 L-Alanine + 0.2091 GTP + 0.3334 L-Lysine + 0.2342 L-Aspartate + 0.000223 GSH + 0.00376 Sulfate + 0.2874 L-Arginine + 0.1298 CTP + 0.2557 L-Glutamine + 0.2097 L-Serine + 0.000223 TPP + 0.003008 Cu2+ + 0.1493 L-Methionine + 0.1401 UTP + 0.004512 Ca2+ + 0.05523 L-Tryptophan + 0.18 L-Phenylalanine + 0.134 L-Tyrosine + 3.1e-05 Malonyl-CoA + 9.8e-05 Succinyl-CoA + 0.08899 L-Cysteine + 0.000223 Tetrahydrofolate + 0.004512 Cl- + 0.4378 L-Leucine + 0.02481 dATP + 0.03327 Putrescine + 0.0921 L-Histidine + 0.000223 5-10-Methylenetetrahydrofolate + 0.2148 L-Proline + 0.2342 L-Asparagine + 0.003008 Co2+ + 0.4119 L-Valine + 0.2465 L-Threonine + 0.000223 10-Formyltetrahydrofolate + 0.000223 Chorismate + 0.000223 Riboflavin + 0.02561 dGTP + 0.007519 Mg + 0.006744 Spermidine + 0.2823 L-Isoleucine + 0.000223 5-Methyltetrahydrofolate + 0.02561 dCTP + 0.02481 TTP + 0.000223 Siroheme + 5.5e-05 Bactoprenyl diphosphate + 0.006767 Fe2+ + 0.006767 fe3 + 0.001345 two linked disacharide tripeptide murein units (uncrosslinked, middle of chain) + 0.000605 two disacharide linked murein units, tripeptide crosslinked tetrapeptide (A2pm->D-ala) (middle of chain) + 0.005381 two linked disacharide tetrapeptide murein units (uncrosslinked, middle of chain) + 0.005448 two disacharide linked murein units, tetrapeptide corsslinked tetrapeptide (A2pm->D-ala) (middle of chain) + 0.000673 three disacharide linked murein units (tetrapeptide crosslinked tetrapeptide (A2pm->D-ala) & tetrapeptide corsslinked tetrapeptide (A2pm->D-ala)) (middle of chain) => 59.81 ADP + 58.8062 Phosphate + 0.7498 PPi + 59.81 H+ + Biomass | cytosol | - | - | -
2,3-Diaminopropionate ammonia-lyase | H2O + H+ + 2,3-Diaminopropionate => 2 NH3 + Pyruvate | cytosol | 4.3.1.15 | - | -
Cystathionine L-homocysteine-lyase (deaminating) | H2O + Cystathionine <=> NH3 + Pyruvate + Homocysteine | cytosol | 4.4.1.8 | - | -
2-Acetolactate pyruvate-lyase (carboxylating) | TPP + ALCTT <=> Pyruvate + 2-Hydroxyethyl-ThPP | cytosol | 2.2.1.6 | - | -
rxn05938 | CoA + Pyruvate + Oxidizedferredoxin => CO2 + Acetyl-CoA + H+ + Reducedferredoxin | cytosol | 1.2.7.1 | - | -
Acetyl-CoA:maltose O-acetyltransferase | Acetyl-CoA + Maltose => CoA + Acetyl-maltose | cytosol | 2.3.1.79 | - | -
Acetyl-CoA:arylamine N-acetyltransferase | Acetyl-CoA + Aniline => CoA + N-Acetylarylamine | cytosol | 2.3.1.5 | - | -
Acetyl-CoA:N-hydroxyarylamine O-acetyltransferase | Acetyl-CoA + N-Hydroxyarylamine => CoA + N-Acetoxyarylamine | cytosol | 2.3.1.118 | - | -
Acyl-CoA:acetate CoA-transferase | Acetate + Acyl-CoA <=> Acetyl-CoA + Alkanate | cytosol | 2.8.3.8 | - | -
Acyl-CoA:beta-D-galactoside 6-acetyltransferase | Acetyl-CoA + beta-D-Galactoside => CoA + 6-Acetyl-beta-D-galactoside | cytosol | 2.3.1.18 | - | -
acetyl-CoA:anthranilate acetyltransferase | Acetyl-CoA + Anthranilate => CoA + N-Acetylanthranilate | cytosol | 2.3.1.118 | - | -
D-glucose O-acetyltransferase | Acetyl-CoA + D-Glucose => CoA + 6-Acetyl-D-glucose | cytosol | 2.3.1.79 | - | -
Acetyl-CoA:hexanoate-CoA transferase | Acetyl-CoA + Hexanoate <=> Acetate + Hexanoyl-CoA | cytosol | 2.8.3.8 | - | -
O-Acetylhomoserine succinate-lyase (adding cysteine) | Selenocysteine + O-Acetylhomoserine <=> Acetate + H+ + Selenocystathionine | cytosol | 2.5.1.48 | - | -
Selenocystathionine Lysteine-lyase (deaminating) | H2O + Selenocystathionine <=> NH3 + 2-Oxobutyrate + Selenocysteine | cytosol | 4.4.1.1 | - | -
(S)-2-Aceto-2-hydroxybutanoate pyruvate-lyase (carboxylating) | 2-Oxobutyrate + 2-Hydroxyethyl-ThPP => TPP + 2-Aceto-2-hydroxybutanoate | cytosol | 2.2.1.6 | - | -
D-xylulose-5-phosphate:thiamin diphosphate | TPP + D-Xylulose5-phosphate <=> Glyceraldehyde3-phosphate + 2-(1,2-Dihydroxyethyl)-TPP | cytosol | 2.2.1.1, 2.2.1.3 | - | -
D-Sedoheptulose-7-phosphate:thiamin diphosphate | TPP + Sedoheptulose7-phosphate <=> ribose-5-phosphate + 2-(1,2-Dihydroxyethyl)-TPP | cytosol | 2.2.1.1 | - | -
thiamin diphosphatase, extracellular | 2 H2O + TPP => 2 Phosphate + 2 H+ + Thiamin | cytosol | 3.1.3.2 | - | -
2-oxobutanoate:ferredoxin 2-oxidoreductase (CoA-propionylating) | CoA + 2-Oxobutyrate + Oxidizedferredoxin <=> CO2 + H+ + Propionyl-CoA + Reducedferredoxin | cytosol | 1.2.7.1, 1.2.7.2 | - | -
L-Glutamate:ferredoxin oxidoreductase (transaminating) | 2 L-Glutamate + Oxidizedferredoxin <=> 2-Oxoglutarate + L-Glutamine + 2 H+ + Reducedferredoxin | cytosol | 1.4.7.1 | - | -
4-Hydroxy-L-glutamate:2-oxoglutarate aminotransferase | 2-Oxoglutarate + 4-Hydroxy-L-glutamate <=> L-Glutamate + 4-Hydroxy-2-oxoglutarate | cytosol | 2.6.1.23, 2.6.1.1 | - | -
10-Formyltetrahydrofolate:L-glutamate ligase (ADP-forming) | ATP + L-Glutamate + 10-Formyltetrahydrofolate => ADP + Phosphate + H+ + 10-Formyl-THF-L-glutamate | cytosol | 6.3.2.12, 6.3.2.17 | - | -
10-Formyltetrahydrofolyl L-glutamate:L-glutamate gamma-ligase | ATP + L-Glutamate + 10-Formyl-THF-L-glutamate => ADP + Phosphate + H+ + 10-Formyl-THF-polyglutamate | cytosol | 6.3.2.17 | - | -
Aromatic-amino-acid:2-oxoglutarate aminotransferase | L-Glutamate + Aromatic oxo acid => 2-Oxoglutarate + 3 H+ + Aromatic amino acid | cytosol | 2.6.1.57 | - | -
Oxalosuccinate:NADP+ oxidoreductase (decarboxylating) | NADPH + CO2 + 2-Oxoglutarate => NADP + 2 H+ + Oxalosuccinate | cytosol | 1.1.1.42 | - | -
2-oxoglutarate synthase (rev) | CO2 + H+ + Succinyl-CoA + Reducedferredoxin <=> CoA + 2-Oxoglutarate + Oxidizedferredoxin | cytosol | 1.2.7.3 | - | -
rxn11732 | NADH + 2-Oxoglutarate + H+ => NAD + 2-Hydroxyglutarate | cytosol | 1.1.1.95 | - | -
D-Lysine:2-oxoglutarate aminotransferase | 2-Oxoglutarate + D-Lysine <=> L-Glutamate + 2-Oxo-6-aminocaproate | cytosol | 2.6.1.21 | - | -
(5-Glutamyl)-peptide:amino-acid 5-glutamyltransferase | L-Glutamate + H+ + L-3-Cyanoalanine => H2O + CO2 + gamma-Glutamyl-3-aminopropiononitrile | cytosol | 2.3.2.2 | - | -
(5-Glutamyl)-peptide:amino-acid 5-glutamyltransferase | H2O + R-S-Glutathione <=> L-Glutamate + R-S-Alanylglycine | cytosol | 2.3.2.2 | - | -
Reduced ferredoxin:H+ oxidoreductase | 2 Oxidizedferredoxin + H2 => 2 H+ + 2 Reducedferredoxin | cytosol | 1.12.7.2 | - | -
3-(indol-3-yl)pyruvate:ferredoxin oxidoreductase | CO2 + H+ + S-2-(Indol-3-yl)acetyl-CoA + Reducedferredoxin => CoA + Indolepyruvate + Oxidizedferredoxin | cytosol | 1.2.7.8 | - | -
Acetyl-CoA:N-hydroxyarylamine O-acetyltransferase | Acetyl-CoA + N-Hydroxyarylamine => CoA + N-(Acetyloxy)benzenamine | cytosol | 2.3.1.118 | - | -
Acetyl-CoA:histone acetyltransferase | Acetyl-CoA + Histone-L-lysine => CoA + Acetylhistone | cytosol | 2.3.1.48 | - | -
acetyl-CoA:phosphinothricin N-acetyltransferase | Acetyl-CoA + Phosphinothricin <=> CoA + N-Acetylphinothricin | cytosol | 2.3.1.183 | - | -
Phosphoenolpyruvate:protein-L-histidine N-pros-phosphotransferase | Pyruvate + H+ + Protein N-pros-phosphohistidine => Phosphoenolpyruvate + Protein histidine | cytosol | 2.7.3.9 | - | -
CTP:pyruvate O2-phosphotransferase | Phosphoenolpyruvate + CDP => Pyruvate + CTP | cytosol | 2.7.1.40 | - | -
PDH2 | CoA + Pyruvate + FMN + H+ => CO2 + Acetyl-CoA + FMNH2 | cytosol | 1.2.7.1 | - | -
TMDSf | 5-10-Methylenetetrahydrofolate + dUMP + FMNH2 <=> FMN + Tetrahydrofolate + dTMP | cytosol | 2.1.1.45 | - | -
5,6,7,8-Tetrahydrofolate:NAD+ oxidoreductase | NAD + Tetrahydrofolate => NADH + 3 H+ + Folate | cytosol | 1.5.1.3 | - | -
5,6,7,8-Tetrahydrofolate:NADP+ oxidoreductase | NADP + Tetrahydrofolate => NADPH + 3 H+ + Folate | cytosol | 1.5.1.3 | - | -
4-oxalcitromalate aldolase | 4-oxalcitromalate <=> Pyruvate + Oxaloacetate | cytosol | 4.1.3.17 | - | -
rxn90004 | Pyruvate + dCTP <=> Phosphoenolpyruvate + dCDP | cytosol | 2.7.1.40 | - | -
UTP:pyruvate O2-phosphotransferase | UDP + Phosphoenolpyruvate => Pyruvate + UTP | cytosol | 2.7.1.40 | - | -
rxn90005 | Pyruvate + TTP <=> Phosphoenolpyruvate + dTDP | cytosol | 2.7.1.40 | - | -
ITP:pyruvate O2-phosphotransferase | Phosphoenolpyruvate + IDP => Pyruvate + ITP | cytosol | 2.7.1.40 | - | -
ITP:D-hexose 6-phosphotransferase | D-Glucose + ITP => D-glucose-6-phosphate + IDP | cytosol | 2.7.1.1 | - | -
D-Glucose-6-phosphate ketol-isomerase | D-glucose-6-phosphate <=> D-fructose-6-phosphate | cytosol | 5.3.1.9 | - | -
Pyrophosphate:D-fructose-6-phosphate 1-phosphotransferase | PPi + D-fructose-6-phosphate => Phosphate + H+ + D-fructose-1,6-bisphosphate | cytosol | 2.7.1.90 | - | -
CTP:D-fructose-6-phosphate 1-phosphotransferase | CTP + D-fructose-6-phosphate => CDP + D-fructose-1,6-bisphosphate | cytosol | 2.7.1.11 | - | -
UTP:D-fructose-6-phosphate 1-phosphotransferase | UTP + D-fructose-6-phosphate => UDP + D-fructose-1,6-bisphosphate | cytosol | 2.7.1.11 | - | -
ITP:D-fructose-6-phosphate 1-phosphotransferase | ITP + D-fructose-6-phosphate => IDP + D-fructose-1,6-bisphosphate | cytosol | 2.7.1.11 | - | -
ITP:D-hexose 6-phosphotransferase | ITP + D-Hexose <=> IDP + D-Hexose 6-phosphate | cytosol | 2.7.1.1 | - | -
adentylate kinase (ITP) | AMP + ITP <=> ADP + IDP | cytosol | 2.7.4.3 | - | -
D-Mannose-6-phosphate ketol-isomerase | D-mannose-6-phosphate <=> D-fructose-6-phosphate | cytosol | 5.3.1.8 | - | -
ITP:D-hexose 6-phosphotransferase | ITP + D-Fructose => D-fructose-6-phosphate + IDP | cytosol | 2.7.1.1 | - | -
ITP:D-hexose 6-phosphotransferase | ITP + D-Mannose => IDP + D-mannose-6-phosphate | cytosol | 2.7.1.1 | - | -
ITP:Sedoheptulose 7-phosphate 1-phosphotransferase | ITP + Sedoheptulose7-phosphate => IDP + Sedoheptulose 1,7-bisphosphate | cytosol | 2.7.1.11 | - | -
ITP:D-hexose 6-phosphotransferase | ITP + GLUM => IDP + D-Glucosamine phosphate | cytosol | 2.7.1.1 | - | -
ITP:D-hexose 6-phosphotransferase | ITP + Sorbitol => IDP + Sorbitol 6-phosphate | cytosol | 2.7.1.1 | - | -
UTP:Sedoheptulose 7-phosphate 1-phosphotransferase | UTP + Sedoheptulose7-phosphate => UDP + Sedoheptulose 1,7-bisphosphate | cytosol | 2.7.1.11 | - | -
UDP-N-acetylglucosamine diphosphorylase | UTP + N-Acetyl-D-glucosamine1-phosphate <=> PPi + UDP-N-acetyl-D-galactosamine | cytosol | 2.7.7.23 | - | -
CTP:Sedoheptulose 7-phosphate 1-phosphotransferase | CTP + Sedoheptulose7-phosphate => CDP + Sedoheptulose 1,7-bisphosphate | cytosol | 2.7.1.11 | - | -
CDP-diacylglycerol synthetase (n-C12:0) | CTP + 1,2-didodecanoyl-sn-glycerol 3-phosphate <=> PPi + CDP-1,2-didodecanoylglycerol | cytosol | 2.7.7.41 | - | -
Phosphatidylserine syntase (n-C12:0) | L-Serine + CDP-1,2-didodecanoylglycerol => CMP + H+ + phosphatidylserine didodecanoyl | cytosol | 2.7.8.8 | - | -
Phosphatidylserine decarboxylase (n-C12:0) | 2 H+ + phosphatidylserine didodecanoyl <=> CO2 + phosphatidylethanolamine didodecanoyl | cytosol | 4.1.1.65 | - | -
CDP-diacylglycerol synthetase (n-C14:0) | CTP + 1,2-ditetradecanoyl-sn-glycerol 3-phosphate <=> PPi + CDP-1,2-ditetradecanoylglycerol | cytosol | 2.7.7.41 | - | -
Phosphatidylserine syntase (n-C14:0) | L-Serine + CDP-1,2-ditetradecanoylglycerol => CMP + H+ + phosphatidylserine ditetradecanoyl | cytosol | 2.7.8.8 | - | -
Phosphatidylserine decarboxylase (n-C14:0) | 2 H+ + phosphatidylserine ditetradecanoyl <=> CO2 + phosphatidylethanolamine ditetradecanoyl | cytosol | 4.1.1.65 | - | -
CDP-diacylglycerol synthetase (n-C14:1) | CTP + 1,2-ditetradec-7-enoyl-sn-glycerol 3-phosphate <=> PPi + CDP-1,2-ditetradec-7-enoylglycerol | cytosol | 2.7.7.41 | - | -
Phosphatidylserine syntase (n-C14:1) | L-Serine + CDP-1,2-ditetradec-7-enoylglycerol => CMP + H+ + phosphatidylserine ditetradec-7-enoyl | cytosol | 2.7.8.8 | - | -
Phosphatidylserine decarboxylase (n-C14:1) | 2 H+ + phosphatidylserine ditetradec-7-enoyl <=> CO2 + phosphatidylethanolamine ditetradec-7-enoyl | cytosol | 4.1.1.65 | - | -
CDP-diacylglycerol synthetase (n-C16:0) | CTP + 1,2-dihexadecanoyl-sn-glycerol 3-phosphate <=> PPi + CDP-1,2-dihexadecanoylglycerol | cytosol | 2.7.7.41 | - | -
Phosphatidylserine syntase (n-C16:0) | L-Serine + CDP-1,2-dihexadecanoylglycerol => CMP + H+ + phosphatidylserine dihexadecanoyl | cytosol | 2.7.8.8 | - | -
Phosphatidylserine decarboxylase (n-C16:0) | 2 H+ + phosphatidylserine dihexadecanoyl <=> CO2 + phosphatidylethanolamine dihexadecanoyl | cytosol | 4.1.1.65 | - | -
CDP-diacylglycerol synthetase (n-C16:1) | CTP + 1,2-dihexadec-9-enoyl-sn-glycerol 3-phosphate <=> PPi + CDP-1,2-dihexadec-9-enoylglycerol | cytosol | 2.7.7.41 | - | -
Phosphatidylserine syntase (n-C16:1) | L-Serine + CDP-1,2-dihexadec-9-enoylglycerol => CMP + H+ + phosphatidylserine dihexadec-9-enoyl | cytosol | 2.7.8.8 | - | -
Phosphatidylserine decarboxylase (n-C16:1) | 2 H+ + phosphatidylserine dihexadec-9-enoyl <=> CO2 + phosphatidylethanolamine dihexadec-9enoyl | cytosol | 4.1.1.65 | - | -
cyclopropane fatty acid synthase (Phosphatidylethanolamine, n-C16:0) | 2 S-Adenosyl-L-methionine + phosphatidylethanolamine dihexadec-9enoyl => 2 S-Adenosyl-homocysteine + 3 H+ + cyclopropane phosphatidylethanolamine dihexadec-9,10-cyclo-anoyl | cytosol | 2.1.1.79 | - | -
CDP-diacylglycerol synthetase (n-C18:0) | CTP + 1,2-dioctadecanoyl-sn-glycerol 3-phosphate <=> PPi + CDP-1,2-dioctadecanoylglycerol | cytosol | 2.7.7.41 | - | -
Phosphatidylserine syntase (n-C18:0) | L-Serine + CDP-1,2-dioctadecanoylglycerol => CMP + H+ + phosphatidylserine dioctadecanoyl | cytosol | 2.7.8.8 | - | -
Phosphatidylserine decarboxylase (n-C18:0) | 2 H+ + phosphatidylserine dioctadecanoyl <=> CO2 + phosphatidylethanolamine dioctadecanoyl | cytosol | 4.1.1.65 | - | -
CDP-diacylglycerol synthetase (n-C18:1) | CTP + 1,2-dioctadec-11-enoyl-sn-glycerol 3-phosphate <=> PPi + CDP-1,2-dioctadec-11-enoylglycerol | cytosol | 2.7.7.41 | - | -
Phosphatidylserine syntase (n-C18:1) | L-Serine + CDP-1,2-dioctadec-11-enoylglycerol => CMP + H+ + phosphatidylserine dioctadec-11-enoyl | cytosol | 2.7.8.8 | - | -
Phosphatidylserine decarboxylase (n-C18:1) | 2 H+ + phosphatidylserine dioctadec-11-enoyl <=> CO2 + phosphatidylethanolamine dioctadec-11-enoyl | cytosol | 4.1.1.65 | - | -
cyclopropane fatty acid synthase (Phosphatidylethanolamine, n-C18:0) | 2 S-Adenosyl-L-methionine + phosphatidylethanolamine dioctadec-11-enoyl => 2 S-Adenosyl-homocysteine + 3 H+ + cyclopropane phosphatidylethanolamine dioctadec-11,12-cyclo-anoyl | cytosol | 2.1.1.79 | - | -
ribonucleoside-triphosphate reductase (CTP) (flavodoxin) | CTP + flavodoxin (reduced) <=> H2O + dCTP + flavodoxin (oxidized) | cytosol | - | - | -
flavodoxin reductase (NADPH) | NADPH + H+ + flavodoxin (oxidized) <=> NADP + flavodoxin (reduced) | cytosol | 1.18.1.2 | - | -
ribonucleoside-triphosphate reductase (ATP) (flavodoxin) | ATP + flavodoxin (reduced) <=> H2O + dATP + flavodoxin (oxidized) | cytosol | - | - | -
rxn90003 | H+ + dATP + 3-Phosphoglycerate <=> dADP + 1,3-Bisphospho-D-glycerate | cytosol | 2.7.2.3 | - | -
rxn90002 | H+ + 3-Phosphoglycerate + dGTP <=> 1,3-Bisphospho-D-glycerate + dGDP | cytosol | 2.7.2.3 | - | -
phosphopantothenate-cysteine ligase | CTP + L-Cysteine + 4-phosphopantothenate => Phosphate + H+ + CDP + (R)-4'-Phosphopantothenoyl-L-cysteine | cytosol | 6.3.2.5 | - | -
isoheptadecanoyl-phosphatidate cytidylyltransferase | CTP + 1,2-diisoheptadecanoyl-sn-glycerol 3-phosphate <=> PPi + CDP-1,2-diisoheptadecanoylglycerol | cytosol | 2.7.7.41 | - | -
isoheptadecanoyl-CDPdiacylglycerol-serine O-phosphatidyltransferase | L-Serine + CDP-1,2-diisoheptadecanoylglycerol => CMP + H+ + Diisoheptadecanoylphosphatidylserine | cytosol | 2.7.8.8 | - | -
anteisoheptadecanoyl-phosphatidate cytidylyltransferase | CTP + 1,2-dianteisoheptadecanoyl-sn-glycerol 3-phosphate <=> PPi + CDP-1,2-dianteisoheptadecanoylglycerol | cytosol | 2.7.7.41 | - | -
anteisoheptadecanoyl-CDPdiacylglycerol-serine O-phosphatidyltransferase | L-Serine + CDP-1,2-dianteisoheptadecanoylglycerol => CMP + H+ + Dianteisoheptadecanoylphosphatidylserine | cytosol | 2.7.8.8 | - | -
isotetradecanoyl-phosphatidate cytidylyltransferase | CTP + 1,2-diisotetradecanoyl-sn-glycerol 3-phosphate <=> PPi + CDP-1,2-diisotetradecanoylglycerol | cytosol | 2.7.7.41 | - | -
isotetradecanoyl-CDPdiacylglycerol-serine O-phosphatidyltransferase | L-Serine + CDP-1,2-diisotetradecanoylglycerol => CMP + H+ + Diisotetradecanoylphosphatidylserine | cytosol | 2.7.8.8 | - | -
isopentadecanoyl-phosphatidate cytidylyltransferase | CTP + 1,2-diisopentadecanoyl-sn-glycerol 3-phosphate <=> PPi + CDP-1,2-diisopentadecanoylglycerol | cytosol | 2.7.7.41 | - | -
isopentadecanoyl-CDPdiacylglycerol-serine O-phosphatidyltransferase | L-Serine + CDP-1,2-diisopentadecanoylglycerol => CMP + H+ + Diisopentadecanoylphosphatidylserine | cytosol | 2.7.8.8 | - | -
anteisopentadecanoyl-phosphatidate cytidylyltransferase | CTP + 1,2-dianteisopentadecanoyl-sn-glycerol 3-phosphate <=> PPi + CDP-1,2-dianteisopentadecanoylglycerol | cytosol | 2.7.7.41 | - | -
anteisopentadecanoyl-CDPdiacylglycerol-serine O-phosphatidyltransferase | L-Serine + CDP-1,2-dianteisopentadecanoylglycerol => CMP + H+ + Dianteisopentadecanoylphosphatidylserine | cytosol | 2.7.8.8 | - | -
isohexadecanoyl-phosphatidate cytidylyltransferase | CTP + 1,2-diisohexadecanoyl-sn-glycerol 3-phosphate <=> PPi + CDP-1,2-diisohexadecanoylglycerol | cytosol | 2.7.7.41 | - | -
isohexadecanoyl-CDPdiacylglycerol-serine O-phosphatidyltransferase | L-Serine + CDP-1,2-diisohexadecanoylglycerol => CMP + H+ + Diisohexadecanoylphosphatidylserine | cytosol | 2.7.8.8 | - | -
Acetyl-CoA:glycine C-acetyltransferase | CoA + 2-Amino-acetoacetate => Acetyl-CoA + Glycine | cytosol | 2.3.1.29 | - | -
thiazole phosphate synthesis (xylulose 5-phosphate), yeast-specific | Glycine + H+ + L-Cysteine + D-Xylulose5-phosphate + O-Acetyl-L-homoserine => 3 H2O + CO2 + NH3 + Pyruvate + Acetate + GABA + 4-Methyl-5--2-phosphoethyl-thiazole | cytosol | - | - | -
acetyl-phosphate ammonia:thioredoxin disulfide | Phosphate + Glycine + 2 H+ + trdrd => H2O + NH3 + Acetylphosphate + trdox | cytosol | 1.21.4.2 | - | -
acetyl-phosphate methylamine:thioredoxin disulfide | H2O + Methanamine + Acetylphosphate + trdox <=> Phosphate + 2 H+ + Sarcosine + trdrd | cytosol | 1.21.4.3 | - | -
cysteine synthase (Thiosulfate) | H2S2O3 + O-Acetyl-L-serine + trdrd => Acetate + Sulfite + L-Cysteine + trdox | cytosol | 4.2.99.8, 2.5.1.47, 2.5.1.49 | - | -
O-Succinyl-L-homoserine succinate-lyase (adding cysteine) | Succinate + Cystathionine <=> L-Cysteine + O-Succinyl-L-homoserine | cytosol | 2.5.1.48, 4.2.99.9 | - | -
peptide-L-methionine:thioredoxin-disulfide S-oxidoreductase | H2O + trdox + Peptide-L-methionine <=> trdrd + Peptide-L-methionine (S)-S-oxide | cytosol | 1.8.4.11 | - | -
2'-Deoxyribonucleoside diphosphate:oxidized-thioredoxin | trdrd + Ribonucleoside diphosphate => H2O + 2'-Deoxyribonucleoside diphosphate + trdox | cytosol | 1.17.4.1 | - | -
L-methionine:thioredoxin-disulfide S-oxidoreductase | H2O + L-Methionine + trdox <=> trdrd + L-Methionine (S)-S-oxide | cytosol | 1.8.4.11, 1.8.4.13 | - | -
2'-Deoxyribonucleoside triphosphate:oxydized-thioredoxin | Ribonucleoside triphosphate + trdrd => H2O + 2'-Deoxyribonucleoside triphosphate + trdox | cytosol | 1.17.4.2 | - | -
peptide-methionine:thioredoxin-disulfide S-oxidoreductase | H2O + trdox + Peptide-L-methionine <=> trdrd + Peptide-L-methionine (R)-S-oxide | cytosol | 1.8.4.12 | - | -
acetyl-phosphate trimethylamine:thioredoxin disulfide | Phosphate + 2 H+ + BET + trdrd => H2O + Acetylphosphate + (CH3)3N + trdox | cytosol | 1.21.4.4 | - | -
ATP:D-fructose 6-phosphotransferase | ATP + D-Fructose => ADP + D-fructose-6-phosphate | cytosol | 2.7.1.1, 2.7.1.4 | - | -
trans-1,2-dihydrobenzene-1,2-diol:NADP+ oxidoreductase | NADP + trans-1,2-Dihydrobenzene-1,2-diol => NADPH + H+ + Catechol | cytosol | 1.3.1.20 | - | -
Glycerophosphodiester glycerophosphohydrolase | H2O + Glycerophosphodiester => Alcohol + Glycerol-3-phosphate | cytosol | 3.1.4.46 | - | -
G3POA_BS | Glycerol-3-phosphate + 0.1 Palmitoyl-CoA + 0.03 strcoa + 0.03 Myristoyl-CoA + 0.07 fa11coa + 0.17 fa12coa + 0.01 fa1coa + 0.2 fa3coa + 0.34 fa4coa + 0.05 fa6coa <=> CoA + 0.01 1ag3p_BS | cytosol | 2.3.1.15 | - | -
glycerol-3-phosphate O-acyltransferase | Glycerol-3-phosphate + 0.1 Palmitoyl-CoA + 0.03 strcoa + 0.03 Myristoyl-CoA + 0.07 Iso-C17:0 CoA + 0.17 Anteiso-C17:0 CoA + 0.01 Iso-C14:0 CoA + 0.2 Iso-C15:0 CoA + 0.34 Anteiso-C15:0 CoA + 0.05 Iso-C16:0 CoA <=> CoA + 0.01 1ag3p_BS | cytosol | 2.3.1.15 | - | -
glycerol-3-phosphate acyltransferase (C12:0) | Glycerol-3-phosphate + Dodecanoyl-ACP => ACP + 1-dodecanoyl-sn-glycerol 3-phosphate | cytosol | 2.3.1.15 | - | -
tetradecanoyl-ACP:[acyl-carrier-protein] transferase | CoA + Myristoyl-ACP <=> Myristoyl-CoA + ACP | cytosol | 2.3.1.1 | - | -
myristoyl-glycerol-3-phosphate O-acyltransferase | Glycerol-3-phosphate + Myristoyl-CoA => CoA + 1-tetradecanoyl-sn-glycerol 3-phosphate | cytosol | 2.3.1.15 | - | -
1-tetradecanoyl-sn-glycerol 3-phosphate O-acyltransferase (n-C14:0) | Myristoyl-ACP + 1-tetradecanoyl-sn-glycerol 3-phosphate => ACP + 1,2-ditetradecanoyl-sn-glycerol 3-phosphate | cytosol | 2.3.1.51 | - | -
1-tetradec-7-enoyl-sn-glycerol 3-phosphate O-acyltransferase (n-C14:1) | Tetradecenoyl-ACP + 1-tetradec-7-enoyl-sn-glycerol 3-phosphate <=> ACP + 1,2-ditetradec-7-enoyl-sn-glycerol 3-phosphate | cytosol | 2.3.1.51 | - | -
1-octadec-7-enoyl-sn-glycerol 3-phosphate O-acyltransferase (n-C18:1) | Octadecenoyl-ACP + 1-octadec-11-enoyl-sn-glycerol 3-phosphate <=> ACP + 1,2-dioctadec-11-enoyl-sn-glycerol 3-phosphate | cytosol | 2.3.1.51 | - | -
glycerol-3-phosphate acyltransferase (C14:1) | Glycerol-3-phosphate + Tetradecenoyl-ACP <=> ACP + 1-tetradec-7-enoyl-sn-glycerol 3-phosphate | cytosol | 2.3.1.15 | - | -
glycerol-3-phosphate acyltransferase (C18:1) | Glycerol-3-phosphate + Octadecenoyl-ACP <=> ACP + 1-octadec-11-enoyl-sn-glycerol 3-phosphate | cytosol | 2.3.1.15 | - | -
Lysophospholipase L1 (2-acylglycerophosphotidate, n-C18:1) (periplasm) | H2O + 1-octadec-11-enoyl-sn-glycerol 3-phosphate => H+ + Glycerol-3-phosphate + octadecenoate | cytosol | 3.1.1.5 | - | -
glycerol-3-phosphate acyltransferase (C14:0) | Glycerol-3-phosphate + Myristoyl-ACP => ACP + 1-tetradecanoyl-sn-glycerol 3-phosphate | cytosol | 2.3.1.15 | - | -
Lysophospholipase L1 (2-acylglycerophosphotidate, n-C14:0) (periplasm) | H2O + 1-tetradecanoyl-sn-glycerol 3-phosphate => H+ + Glycerol-3-phosphate + Myristic acid | cytosol | 3.1.1.5 | - | -
glycerol-3-phosphate acyltransferase (C16:0) | Glycerol-3-phosphate + Palmitoyl-ACP => ACP + 1-hexadecanoyl-sn-glycerol 3-phosphate | cytosol | 2.3.1.15 | - | -
1-hexadecanoyl-sn-glycerol 3-phosphate O-acyltransferase (n-C16:0) | Palmitoyl-ACP + 1-hexadecanoyl-sn-glycerol 3-phosphate => ACP + 1,2-dihexadecanoyl-sn-glycerol 3-phosphate | cytosol | 2.3.1.51 | - | -
Lysophospholipase L1 (2-acylglycerophosphotidate, n-C16:0) (periplasm) | H2O + 1-hexadecanoyl-sn-glycerol 3-phosphate => H+ + Glycerol-3-phosphate + Palmitate | cytosol | 3.1.1.5 | - | -
glycerol-3-phosphate acyltransferase (C16:1) | Glycerol-3-phosphate + Hexadecenoyl-ACP => ACP + 1-hexadec-9-enoyl-sn-glycerol 3-phosphate | cytosol | 2.3.1.15 | - | -
1-hexadec-7-enoyl-sn-glycerol 3-phosphate O-acyltransferase (n-C16:1) | Hexadecenoyl-ACP + 1-hexadec-9-enoyl-sn-glycerol 3-phosphate => ACP + 1,2-dihexadec-9-enoyl-sn-glycerol 3-phosphate | cytosol | 2.3.1.51 | - | -
Lysophospholipase L1 (2-acylglycerophosphotidate, n-C16:1) (periplasm) | H2O + 1-hexadec-9-enoyl-sn-glycerol 3-phosphate => H+ + Glycerol-3-phosphate + hexadecenoate | cytosol | 3.1.1.5 | - | -
glycerol-3-phosphate acyltransferase (C18:0) | Glycerol-3-phosphate + Octadecanoyl-ACP => ACP + 1-octadecanoyl-sn-glycerol 3-phosphate | cytosol | 2.3.1.15 | - | -
1-octadecanoyl-sn-glycerol 3-phosphate O-acyltransferase (n-C18:0) | Octadecanoyl-ACP + 1-octadecanoyl-sn-glycerol 3-phosphate => ACP + 1,2-dioctadecanoyl-sn-glycerol 3-phosphate | cytosol | 2.3.1.51 | - | -
Lysophospholipase L1 (2-acylglycerophosphotidate, n-C18:0) (periplasm) | H2O + 1-octadecanoyl-sn-glycerol 3-phosphate => H+ + Glycerol-3-phosphate + ocdca | cytosol | 3.1.1.5 | - | -
palmitoyl-glycerol-3-phosphate O-acyltransferase | Glycerol-3-phosphate + Palmitoyl-CoA => CoA + 1-hexadecanoyl-sn-glycerol 3-phosphate | cytosol | 2.3.1.15 | - | -
palmitoyl-1-acylglycerol-3-phosphate O-acyltransferase | Palmitoyl-CoA + 1-hexadecanoyl-sn-glycerol 3-phosphate => CoA + 1,2-dihexadecanoyl-sn-glycerol 3-phosphate | cytosol | 2.3.1.51 | - | -
isoheptadecanoyl-glycerol-3-phosphate O-acyltransferase | Glycerol-3-phosphate + fa11coa => CoA + 1-isoheptadecanoyl-sn-glycerol 3-phosphate | cytosol | 2.3.1.15 | - | -
isoheptadecanoyl-1-acylglycerol-3-phosphate O-acyltransferase | fa11coa + 1-isoheptadecanoyl-sn-glycerol 3-phosphate => CoA + 1,2-diisoheptadecanoyl-sn-glycerol 3-phosphate | cytosol | 2.3.1.51 | - | -
anteisoheptadecanoyl-glycerol-3-phosphate O-acyltransferase | Glycerol-3-phosphate + fa12coa => CoA + 1-anteisoheptadecanoyl-sn-glycerol 3-phosphate | cytosol | 2.3.1.15 | - | -
anteisoheptadecanoyl-1-acylglycerol-3-phosphate O-acyltransferase | fa12coa + 1-anteisoheptadecanoyl-sn-glycerol 3-phosphate => CoA + 1,2-dianteisoheptadecanoyl-sn-glycerol 3-phosphate | cytosol | 2.3.1.51 | - | -
isotetradecanoyl-glycerol-3-phosphate O-acyltransferase | Glycerol-3-phosphate + fa1coa => CoA + 1-isotetradecanoyl-sn-glycerol 3-phosphate | cytosol | 2.3.1.15 | - | -
isotetradecanoyl-1-acylglycerol-3-phosphate O-acyltransferase | fa1coa + 1-isotetradecanoyl-sn-glycerol 3-phosphate => CoA + 1,2-diisotetradecanoyl-sn-glycerol 3-phosphate | cytosol | 2.3.1.51 | - | -
isopentadecanoyl-glycerol-3-phosphate O-acyltransferase | Glycerol-3-phosphate + fa3coa => CoA + 1-isopentadecanoyl-sn-glycerol 3-phosphate | cytosol | 2.3.1.15 | - | -